Starch and sucrose metabolism in Cronobacter turicensis (strain DSM 18703 / LMG 23827 / z3032)
Subsystem of Path2Models BMID000000141663, a genome-scale metabolic model of Cronobacter turicensis (strain DSM 18703 / LMG 23827 / z3032). It holds 37 reactions and 63 genes.
The model assigns no subsystems; reactions are grouped by the KEGG pathway of their KEGG reaction, so a group may be only a fragment of its pathway. Arrows are two-way because the pipeline did not curate directions.

1. alpha-D-Glucose 6-phosphate ketol-isomerase (MNXR35757_i), EC 5.3.1.9
   beta-D-fructofuranose 6-phosphate(2-) <=> alpha-D-glucose 6-phosphate(2-)  (intracellular)
   Genes: CTU_37890 or MetaCyc_GI0P_3885_MONOMER

2. alpha-D-Glucose 1-phosphate 1,6-phosphomutase (MNXR34277_i), EC 5.4.2.10, 5.4.2.2, 5.4.2.5, 5.4.2.6, 5.4.2.8
   alpha-D-glucose 6-phosphate(2-) <=> alpha-D-glucose 1-phosphate(2-)  (intracellular)
   Genes: CTU_13060 or MetaCyc_GI0P_1354_MONOMER

3. UTP:alpha-D-glucose-1-phosphate uridylyltransferase (MNXR37123_i), EC 2.7.7.9
   H(+) + diphosphate(3-) + UDP-D-glucose(2-) <=> H(+) + UTP (3-) + alpha-D-glucose 1-phosphate(2-)  (intracellular)
   Genes: CTU_23890 or CTU_27390 or MetaCyc_GI0P_2447_MONOMER or MetaCyc_GI0P_2807_MONOMER

4. UDP-glucose glucophosphohydrolase (MNXR39729_i), EC 3.6.1.45, 3.6.1.8, 3.6.1.9
   H2O + UDP-D-glucose(2-) <=> 2 H(+) + UMP(2-) + alpha-D-glucose 1-phosphate(2-)  (intracellular)
   Genes: CTU_33420

5. ATP:alpha-D-glucose-1-phosphate adenylyltransferase (MNXR33815_i), EC 2.7.7.27
   H(+) + ATP + alpha-D-glucose 1-phosphate(2-) <=> diphosphate(3-) + ADP-D-glucose  (intracellular)
   Genes: CTU_39390 or MetaCyc_GI0P_4038_MONOMER

6. ADP-glucose:1,4-alpha-D-glucan 4-alpha-D-glucosyltransferase (MNXR59368_i), EC 2.4.1.21
   linear maltodextrin + ADP <=> ADP-D-glucose + linear maltodextrin  (intracellular)
   Genes: CTU_39380

7. 1,4-alpha-D-Glucan:1,4-alpha-D-glucan 6-alpha-D-(1,4-alpha-D-glucano)-transferase (MNXR59322_i), EC 2.4.1.18
   linear maltodextrin <=> starch  (intracellular)
   Genes: CTU_39410

8. 1,4-alpha-D-Glucan glucanohydrolase (MNXR14946_i), EC 3.2.1.1
   starch <=> starch + H2O  (intracellular)
   Genes: CTU_40800

9. 1,4-alpha-D-Glucan:orthophosphate alpha-D-glucosyltransferase (MNXR59323_i), EC 2.4.1.1
   linear maltodextrin + alpha-D-glucose 1-phosphate(2-) <=> starch + phosphate  (intracellular)
   Genes: CTU_39270 or CTU_39370

10. 1,4-alpha-D-Glucan glucohydrolase (MNXR14893_i), EC 3.2.1.10, 3.2.1.3
   starch + H2O <=> starch + alpha-D-glucose  (intracellular)
   Genes: CTU_12510

11. R09995 (MNXR61295_i)
   alpha,alpha-trehalose <=> starch  (intracellular)
   Genes: CTU_39400 or Ctu_1p00970 or Ctu_1p00980

12. ATP:alpha-D-glucose 6-phosphotransferase (MNXR14890_i), EC 2.7.1.1, 2.7.1.2
   H(+) + alpha-D-glucose 6-phosphate(2-) + ADP <=> ATP + alpha-D-glucose  (intracellular)
   Genes: CTU_29960

13. sucrose alpha-glucohydrolase (MNXR11052_i), EC 3.2.1.20, 3.2.1.21, 3.2.1.22, 3.2.1.26, 3.2.1.48
   sucrose + H2O <=> beta-D-fructofuranose + alpha-D-glucose  (intracellular)
   Genes: CTU_09790 or CTU_12520 or CTU_14290 or CTU_41780 or CTU_04460 or MetaCyc_GI0P_476_MONOMER

14. D-Glucoside glucohydrolase (MNXR59493_i), EC 3.2.1.21
   H2O + D-glucoside <=> a primary alcohol + alpha-D-glucose  (intracellular)
   Genes: CTU_18660 or CTU_28010 or CTU_33910

15. maltose glucohydrolase (MNXR14508_i), EC 3.2.1.20
   maltose + H2O <=> 2 alpha-D-glucose  (intracellular)
   Genes: CTU_09790 or CTU_12520 or CTU_14290 or CTU_41780 or CTU_39260

16. Isomaltose 6-alpha-D-glucanohydrolase (MNXR58100_i), EC 3.2.1.10, 3.2.1.21
   H2O + isomaltose <=> D-glucopyranose + alpha-D-glucose  (intracellular)
   Genes: CTU_12510

17. alpha-D-Glucose 6-phosphate phosphohydrolase (MNXR14892_i), EC 3.1.3.9
   H2O + alpha-D-glucose 6-phosphate(2-) <=> phosphate + alpha-D-glucose  (intracellular)
   Genes: CTU_29960

18. alpha,alpha-Trehalose-6-phosphate phosphoglucohydrolase (MNXR55962_i), EC 3.2.1.122, 3.2.1.93
   H2O + alpha,alpha-trehalose 6-phosphate(2-) <=> D-glucopyranose + beta-D-glucose 6-phosphate(2-)  (intracellular)
   Genes: CTU_00570 or CTU_31170 or CTU_36100

19. beta-D-Glucose 1-phosphate 1,6-phosphomutase (MNXR6562_i), EC 5.4.2.6
   beta-D-glucose 1-phosphate(2-) <=> beta-D-glucose 6-phosphate(2-)  (intracellular)
   Genes: CTU_23080 or MetaCyc_GI0P_2366_MONOMER

20. Maltose-6'-phosphate 6-phosphoglucohydrolase (MNXR59191_i), EC 3.2.1.122
   H2O + maltose 6'-phosphate(2-) <=> D-glucopyranose + beta-D-glucose 6-phosphate(2-)  (intracellular)
   Genes: CTU_00570 or CTU_31170

21. alpha,alpha-trehalose glucohydrolase (MNXR5123_i), EC 3.2.1.28
   alpha,alpha-trehalose + H2O <=> 2 D-glucopyranose  (intracellular)
   Genes: CTU_21560 or CTU_24460

22. 1,4-alpha-D-Glucan:1,4-alpha-D-glucan 4-alpha-D-glycosyltransferase (MNXR59801_i), EC 2.4.1.25
   maltose <=> D-glucopyranose + linear maltodextrin  (intracellular)
   Genes: CTU_39260 or CTU_09790 or CTU_12520 or CTU_14290 or CTU_41780

23. ATP:D-fructose 6-phosphotransferase (MNXR35952_i), EC 2.7.1.1, 2.7.1.4
   H(+) + ADP + beta-D-fructofuranose 6-phosphate(2-) <=> beta-D-fructofuranose + ATP  (intracellular)
   Genes: CTU_04490 or CTU_09710

24. Sucrose 6-phosphate fructohydrolase (MNXR57585_i), EC 3.2.1.26, 3.2.1.-
   H2O + Sucrose 6-phosphate <=> beta-D-fructofuranose + alpha-D-glucose 6-phosphate(2-)  (intracellular)
   Genes: CTU_04460

25. UDPglucose:D-glucose-6-phosphate 1-alpha-D-glucosyltransferase (MNXR59394_i), EC 2.4.1.15
   H(+) + UDP + alpha,alpha-trehalose 6-phosphate(2-) <=> alpha-D-glucose 6-phosphate(2-) + UDP-D-glucose(2-)  (intracellular)
   Genes: CTU_25910 or CTU_40080 or MetaCyc_GI0P_2651_MONOMER

26. UDP-glucose:NAD+ 6-oxidoreductase (MNXR24865_i), EC 1.1.1.22
   H2O + UDP-D-glucose(2-) + 2 NAD(+) <=> 3 H(+) + 2 NADH(2-) + UDP-alpha-D-glucuronate(3-)  (intracellular)
   Genes: CTU_23880 or MetaCyc_GI0P_231_MONOMER or MetaCyc_GI0P_2446_MONOMER

27. UDP-glucuronate 4-epimerase (MNXR5459_i), EC 5.1.3.6
   UDP-alpha-D-galacturonate <=> UDP-alpha-D-glucuronate(3-)  (intracellular)
   Genes: CTU_23870

28. UDP-glucose:glycogen 4-alpha-D-glucosyltransferase (MNXR59419_i), EC 2.4.1.12
   UDP + Cellulose <=> UDP-D-glucose(2-) + Cellulose  (intracellular)
   Genes: CTU_21490 or CTU_40340

29. 1,4-beta-D-Glucan glucohydrolase (MNXR35780_i), EC 3.2.1.21
   H2O + Cellulose <=> beta-D-glucose + Cellulose  (intracellular)
   Genes: CTU_18660 or CTU_28010 or CTU_33910

30. cellobiose glucohydrolase (MNXR14507_i), EC 3.2.1.21
   H2O + cellobiose <=> 2 beta-D-glucose  (intracellular)
   Genes: CTU_18660 or CTU_28010 or CTU_33910

31. 1,4-(1,3;1,4)-beta-D-Glucan 4-glucanohydrolase (MNXR35779_i), EC 3.2.1.4, 3.2.1.91
   H2O + Cellulose <=> cellobiose + Cellulose  (intracellular)
   Genes: CTU_40320

32. sucrose:phosphate alpha-D-glucosyltransferase (MNXR34806_i), EC 2.4.1.7
   sucrose + phosphate <=> beta-D-fructofuranose + alpha-D-glucose 1-phosphate(2-)  (intracellular)
   Genes: CTU_23160 or MetaCyc_GI0P_2374_MONOMER

33. Pectin pectylhydrolase (MNXR35715_i), EC 3.1.1.11
   H2O + a pectin <=> methanol + Pectate  (intracellular)
   Genes: CTU_13680 or CTU_20770

34. protein-Npi-phospho-L-histidine:sugar phosphotransferase (MNXR59190_i), EC 2.7.1.69
   2 H(+) + Sucrose 6-phosphate + Protein histidine <=> sucrose + Protein N(pi)-phospho-L-histidine  (intracellular)
   Genes: CTU_04470 or CTU_31500

35. R02780 (MNXR15148_i), EC 2.7.1.69
   2 H(+) + alpha,alpha-trehalose 6-phosphate(2-) + Protein histidine <=> alpha,alpha-trehalose + Protein N(pi)-phospho-L-histidine  (intracellular)
   Genes: CTU_30150 or CTU_36090

36. Protein-N(pai)-phosphohistidine:sugar N(pai)-phosphotransferase (MNXR15560_i), EC 2.7.1.69
   2 H(+) + maltose 6'-phosphate(2-) + Protein histidine <=> maltose + Protein N(pi)-phospho-L-histidine  (intracellular)
   Genes: CTU_20150 or CTU_30150 or CTU_31160 or CTU_33350

37. Trehalose-6-phosphate phosphohydrolase (MNXR5121_i), EC 3.1.3.12
   H2O + alpha,alpha-trehalose 6-phosphate(2-) <=> alpha,alpha-trehalose + phosphate  (intracellular)
   Genes: CTU_25920 or MetaCyc_GI0P_2652_MONOMER

Genes: CTU_37890, MetaCyc_GI0P_3885_MONOMER, CTU_13060, MetaCyc_GI0P_1354_MONOMER, CTU_29960, CTU_23890, CTU_27390, MetaCyc_GI0P_2447_MONOMER, MetaCyc_GI0P_2807_MONOMER, CTU_23880, MetaCyc_GI0P_231_MONOMER, MetaCyc_GI0P_2446_MONOMER, CTU_13680, CTU_20770, CTU_04490, CTU_09710, CTU_33420, CTU_18660, CTU_28010, CTU_33910, CTU_00570, CTU_31170, CTU_36100, CTU_04460, CTU_09790, CTU_12520, CTU_14290, CTU_41780, MetaCyc_GI0P_476_MONOMER, CTU_40320, CTU_04470, CTU_31500, CTU_21490, CTU_40340, CTU_23870, CTU_25910, CTU_40080, MetaCyc_GI0P_2651_MONOMER, CTU_39390, MetaCyc_GI0P_4038_MONOMER, CTU_39410, CTU_25920, MetaCyc_GI0P_2652_MONOMER, CTU_21560, CTU_24460, CTU_23080, MetaCyc_GI0P_2366_MONOMER, CTU_40800, CTU_39260, CTU_39270, CTU_39370, CTU_39380, CTU_23160, MetaCyc_GI0P_2374_MONOMER, CTU_12510, CTU_30150, CTU_36090, CTU_20150, CTU_31160, CTU_33350, CTU_39400, Ctu_1p00970, Ctu_1p00980